DTTP biosynthesis in Yersinia canariae

Class: Pyrimidine metabolism. Proteins placed by automatic annotation (unreviewed entries).

Member: thymidylate synthase (EC 2.1.1.45). Genes: thyA (F0T03_17210, A0A857F1Z1)
  dUMP + (6R)-5,10-methylene-5,6,7,8-tetrahydrofolate = 7,8-dihydrofolate + dTMP [RHEA:12104]
